HDAC10: predicted functional interactions
Reactome functional interaction network. Organism: Homo sapiens.

HDAC10 has a predicted functional interaction (classifier score) with ACTL6A (0.92), BRMS1 (0.90), HDAC2 (0.92), HDAC3 (0.94), HSPA8 (0.92), SAP30 (0.92), SAP30L (0.90), SIN3B (0.90).